Organism: Tarenaya hassleriana
Source: PlantRegMap
Method: promoter scan with the factor's binding motif, no further support

Genes with the motif in their promoter (973):
LOC104800170, LOC104827226, LOC104804378, LOC104821118, LOC104812337, LOC104804520, LOC104825214, LOC104798424, LOC104805087, LOC104808894, LOC104807693, LOC104824226, LOC104822219, LOC104801019, LOC104812482, LOC104799146, LOC104825405, LOC104817811, LOC104819997, LOC104806758, LOC104827075, LOC104802858, LOC104821481, LOC104805701, LOC104807241,
LOC104799888, LOC104810510, LOC104806242, LOC104807181, LOC104807724, LOC104800239, LOC104821590, LOC104817714, LOC104824875, LOC104808317, LOC104821091, LOC104822867, LOC104825204, LOC104822143, TRNAL-CAG, LOC104820048, LOC104809624, LOC104798741, LOC104799834, LOC104800710, LOC104815666, LOC104814649, LOC104807506, LOC104801935, LOC104825848,
LOC104823956, LOC104818776, LOC104825456, LOC104811695, LOC104800709, LOC104814527, LOC104804806, LOC104805959, LOC104806850, LOC104825066, LOC104804514, LOC104801295, LOC104820831, LOC104798719, LOC104822028, LOC104802381, LOC104810609, LOC104807598, LOC104817542, LOC104810902, LOC104815323, LOC104798831, LOC104823869, LOC104804373, LOC104821627,
LOC104822213, LOC104801234, LOC104820902, LOC104820344, LOC104807991, LOC104817997, LOC104803220, LOC104822007, LOC104823799, LOC104815467, LOC104826954, LOC104812837, LOC104815479, LOC104816029, LOC104798961, LOC104802571, LOC104822017, LOC104812392, LOC104826908, LOC104805320, LOC104826069, LOC104809828, LOC104824903, LOC104821301, LOC104807873,
LOC104826101, LOC104823764, LOC104816075, LOC104817407, LOC104809633, LOC104820901, LOC104823942, LOC104799762, LOC104825593, LOC104821184, LOC104820309, LOC104813066, LOC104801822, LOC104819401, LOC104799894, LOC104807142, LOC104805888, LOC104807679, LOC104823831, LOC104811020, LOC104808815, LOC104824687, LOC104803949, LOC104815186, LOC104802535,
LOC104821144, LOC104815980, LOC104827443, LOC104813111, LOC104815204, LOC104807380, LOC104800707, LOC104800655, LOC104824545, LOC104812166, LOC104809010, LOC104820786, LOC104824361, LOC104822040, LOC104807059, LOC104825569, LOC104805069, TRNAK-UUU, LOC104798933, LOC104821246, LOC104821864, LOC104803086, LOC104804524, LOC104822786, LOC104801027,
LOC104813297, LOC104801638, LOC104819609, LOC104821875, LOC104826005, LOC104824222, LOC104826114, LOC104821117, LOC104802657, LOC104799348, LOC104798803, LOC104822085, LOC104824531, LOC104816348, LOC104798918, LOC104824936, LOC104817746, LOC104801634, LOC104808392, LOC104805255, LOC104816690, LOC104817911, LOC104799060, LOC104825478, LOC104822771,
LOC104804263, LOC104820330, LOC104815301, LOC104806622, LOC104809003, LOC104824214, LOC104807541, LOC104804290, LOC104808217, LOC104799076, LOC104827710, LOC104804120, LOC104808734, LOC104814143, LOC104824412, LOC104815732, LOC104808656, TRNAQ-CUG, LOC104813390, LOC104822519, LOC104800648, LOC104800556, LOC104815015, LOC104805312, LOC104808836,
LOC104818727, LOC104806027, LOC104805992, LOC104818534, LOC104826579, LOC104824653, LOC104817929, LOC104824651, LOC104802988, LOC104817426, LOC104804523, LOC104808334, LOC104807423, LOC104827114, LOC104812110, LOC104817370, LOC104807201, LOC104827041, LOC104814006, LOC104824242, LOC104823610, LOC104801425, LOC104816732, LOC104806774, LOC104812720,
LOC104821315, LOC104807458, LOC104808235, LOC104825823, LOC104817632, LOC104825773, LOC104799770, LOC104823174, LOC104819751, LOC104812760, LOC104826070, LOC104802933, LOC104805043, LOC104816820, LOC104803465, LOC104825898, LOC104821631, LOC104823238, LOC104816883, LOC104815497, LOC104819064, LOC104800297, LOC104809971, LOC104809411, LOC104802849,
LOC104810189, LOC104820349, LOC104825744, LOC104806050, LOC104801575, LOC104801424, LOC104799025, LOC104822666, LOC104807409, LOC104820426, LOC104814451, LOC104806696, LOC104810062, LOC104801898, LOC104805097, LOC104823469, LOC104802973, LOC104820680, LOC104825344, LOC104815545, LOC104806756, LOC104812711, LOC104817571, LOC104800674, LOC104817353,
LOC104808167, LOC104806515, LOC104824219, LOC104825974, LOC104801903, LOC104817146, LOC104827740, LOC104822993, LOC104810095, LOC104802654, LOC104802464, TRNAP-UGG, LOC104820876, LOC104816167, LOC104817373, LOC104800585, LOC104802950, LOC104800247, LOC104818688, LOC104802631, LOC104808956, LOC104800957, LOC104819118, LOC104822209, LOC104800882,
LOC104814350, LOC104807038, LOC104826784, LOC104811995, LOC104800176, LOC104814326, LOC104824413, LOC104827050, LOC104817025, LOC104818233, LOC104820448, LOC104805178, LOC104799862, LOC104801252, LOC104827157, LOC104806035, LOC104800902, LOC104824025, LOC104807345, LOC104805561, LOC104801291, LOC104826711, LOC104801178, LOC104823351, LOC104801996,
LOC104811597, LOC104818230, LOC104810352, LOC104819432, LOC104803003, LOC104807661, LOC104798453, LOC104819392, LOC104803121, LOC104803427, LOC104822879, LOC104824745, LOC104820904, LOC104808441, LOC104819338, LOC104798425, LOC104804199, LOC104805997, LOC104808124, LOC104826940, LOC104803303, LOC104809701, LOC104800322, LOC104817102, LOC104807411,
LOC104816134, LOC104803161, LOC104805242, LOC104804421, LOC104820916, TRNAK-CUU, LOC104819084, LOC104817126, TRNAQ-UUG, LOC104802796, LOC104815565, LOC104811314, LOC104823676, LOC104816605, LOC104806721, LOC104804148, LOC104804039, LOC104799674, LOC104823336, LOC104812712, LOC104823968, LOC104807390, LOC104817939, LOC104822555, LOC104821727,
LOC104818522, LOC104823615, LOC104810439, LOC104817720, LOC104817174, LOC104824180, LOC104813362, LOC104811611, LOC104800108, LOC104813360, LOC104800031, LOC104801960, LOC104802470, LOC104809081, LOC104818131, LOC104824514, LOC104811584, LOC104823765, LOC104803565, LOC104825005, LOC104820094, LOC104812566, LOC104811230, LOC104807825, LOC104815035,
LOC104800388, LOC104826860, LOC104801520, LOC104805899, LOC104805665, LOC104808761, LOC104826687, LOC104807200, LOC104822298, LOC104811984, LOC104822911, LOC104826367, LOC104807242, LOC104803466, LOC104805636, TRNAH-GUG, LOC104816657, LOC104825772, LOC104804229, LOC104801932, LOC104817873, LOC104823768, LOC104799730, LOC104807638, LOC104822784,
LOC104822174, LOC104818557, LOC104798939, LOC104806004, LOC104825549, LOC104827418, LOC104803053, LOC104812915, LOC104816544, LOC104820374, LOC104827655, LOC104807971, LOC104825740, LOC104806643, LOC104821379, LOC104822240, LOC104816189, LOC104807882, LOC104814616, LOC104804009, LOC104803798, LOC104810774, LOC104822627, LOC104819477, LOC104825171,
LOC104808131, LOC104814415, LOC104799766, LOC104816327, LOC104825096, LOC104809005, LOC104817429, LOC104812548, LOC104809418, LOC104821135, LOC104816823, LOC104809130, LOC104820484, LOC104819583, LOC104807979, LOC104808446, LOC104827559, LOC104805583, LOC104812090, LOC104813246, LOC104818009, LOC104817660, LOC104822177, LOC104799521, LOC104807188,
LOC104798969, LOC104802456, LOC104807450, LOC104807376, LOC104810819, LOC104819958, LOC104811927, LOC104821522, LOC104819086, LOC104819305, LOC104806516, LOC104809853, LOC104813139, LOC104822668, LOC104799365, LOC104808533, LOC104823895, LOC104827296, LOC104822821, LOC104810321, LOC104815118, LOC104821592, LOC104826793, LOC104817375, LOC104800267,
LOC104814718, LOC104806510, LOC104804151, LOC104824125, LOC104823573, LOC104802935, LOC104825081, LOC104817092, LOC104815142, LOC104824635, LOC104826882, LOC104802526, LOC104802487, LOC104820584, LOC104805826, LOC104825875, LOC104821541, LOC104812863, LOC104826837, LOC104816528, LOC104818492, LOC104821895, LOC104801722, LOC104819680, LOC104825361,
LOC104806730, LOC104823614, LOC104827584, LOC104812781, LOC104813203, LOC104805081, TRNAV-AAC, LOC104819585, LOC104809664, LOC104819731, LOC104807779, LOC104826161, LOC104816748, LOC104817650, LOC104819129, LOC104801432, LOC104807325, LOC104803261, LOC104817242, LOC104822790, LOC104810291, LOC104821496, LOC104814084, LOC104809906, LOC104817147,
LOC104812272, LOC104815111, LOC104818755, LOC104824744, LOC104813916, LOC104816777, LOC104808453, LOC104815322, LOC104804823, LOC104819171, LOC104818008, LOC104821664, LOC104800147, LOC104801103, LOC104825557, LOC104806342, LOC104809493, LOC104821197, LOC104815960, LOC104812870, LOC104798682, LOC104825822, LOC104808473, LOC104798530, LOC104826619,
LOC104809988, LOC104824922, LOC104806300, LOC104817489, LOC104805501, LOC104810455, LOC104799355, LOC104812180, LOC104804645, LOC104801533, LOC104802337, LOC104813370, LOC104815006, LOC104818927, LOC104815318, LOC104815435, LOC104809694, LOC104819035, LOC104827720, LOC104814981, LOC104825436, LOC104809326, LOC104826969, LOC104808512, LOC104804038,
LOC104809088, LOC104810702, LOC104811834, LOC104804333, LOC104817015, LOC104804104, LOC104811078, LOC104806438, LOC104825417, LOC104824404, LOC104807088, LOC104799720, LOC104825342, LOC104806022, LOC104810280, LOC104825041, LOC104824697, LOC104810150, LOC104819489, LOC104804409, LOC104799213, LOC104807789, LOC104813753, LOC104817776, LOC104819604,
LOC104801995, LOC104820958, LOC104810040, LOC104799709, LOC104815126, TRNAG-CCC, LOC104807994, LOC104809135, LOC104817761, LOC104826333, LOC104807811, LOC104800775, LOC104816032, LOC104822290, LOC104801665, LOC104806578, LOC104818919, LOC104823354, LOC104801384, LOC104803969, LOC104800892, LOC104800582, LOC104815628, LOC104815954, LOC104825968,
LOC104815538, LOC104803346, LOC104815640, LOC104798534, LOC104810270, LOC104821559, LOC104824720, LOC104799427, LOC104800935, LOC104799300, LOC104809123, LOC104802383, LOC104821557, LOC104798574, LOC104804400, LOC104811803, LOC104815141, LOC104823121, LOC104824896, LOC104813747, LOC104809918, LOC104805715, LOC104807080, LOC104814606, LOC104805996,
LOC104807429, LOC104805747, LOC104820149, LOC104824377, TRNAP-CGG, LOC104801627, LOC104805084, LOC104800276, LOC104821648, LOC104817722, LOC104799525, LOC104827370, LOC104798962, LOC104812682, LOC104806059, LOC104822239, LOC104801346, LOC104809548, LOC104816876, LOC104814248, TRNAR-UCU, LOC104824924, LOC104804599, LOC104823338, LOC104802158,
LOC104809878, LOC104811801, LOC104822233, LOC104825006, LOC104819213, LOC104821821, LOC104819400, LOC104811097, LOC104807468, LOC104826563, LOC104810220, LOC104817721, LOC104812199, LOC104812875, LOC104810572, LOC104804845, LOC104800600, LOC104809453, LOC104825088, LOC104805102, LOC104813759, LOC104798781, LOC104821362, LOC104804073, LOC104802233,
LOC104801069, LOC104802529, LOC104820717, LOC104816701, LOC104820150, LOC104822826, LOC104816720, LOC104811160, LOC104817402, LOC104826174, LOC104801586, LOC104803628, LOC104813755, LOC104818812, LOC104814993, LOC104821332, LOC104816170, LOC104824163, LOC104822842, LOC104822455, LOC104816077, LOC104821752, LOC104805991, LOC104814221, LOC104822544,
LOC104798377, LOC104802357, LOC104799069, LOC104822838, LOC104808122, LOC104805044, LOC104807102, LOC104803270, LOC104805794, LOC104809468, LOC104810148, LOC104801017, LOC104798801, LOC104800020, LOC104819735, LOC104801015, LOC104814026, LOC104804024, LOC104823308, LOC104823576, LOC104811716, LOC104814528, LOC104823378, TRNAM-CAU, LOC104804849,
LOC104820207, LOC104804134, LOC104814685, LOC104825153, LOC104825695, LOC104817206, LOC104811181, LOC104822864, LOC104811193, LOC104811975, LOC104820776, LOC104823572, LOC104823531, LOC104827542, LOC104809338, LOC104814503, LOC104814217, LOC104818505, LOC104801175, LOC104805057, LOC104811760, LOC104809076, LOC104816939, LOC104811820, LOC104805591,
LOC104801748, LOC104810261, LOC104818426, LOC104805369, LOC104818086, LOC104818101, LOC104825343, LOC104799499, LOC104814240, LOC104806055, LOC104805592, LOC104823191, LOC104812565, LOC104802475, LOC104813080, LOC104826285, LOC104819860, LOC104825356, LOC104805268, LOC104801900, LOC104804146, LOC104807263, LOC104802415, LOC104799117, LOC104827162,
LOC104802951, LOC104807309, LOC104800336, LOC104819928, LOC104810622, LOC104825554, LOC104800220, LOC104818227, LOC104810610, LOC104809416, LOC104804486, LOC104819696, LOC104807466, LOC104823025, LOC104804861, LOC104807289, LOC104822376, LOC104806025, LOC104804535, LOC104799412, LOC104813077, LOC104811997, LOC104812394, LOC104798808, LOC104825658,
LOC104811319, LOC104801337, LOC104813718, LOC104801839, LOC104798949, LOC104809636, LOC104820331, LOC104808261, LOC104820391, LOC104823508, LOC104810931, LOC104818583, LOC104810698, LOC104823654, LOC104818010, LOC104819909, LOC104817164, LOC104824971, LOC104818663, LOC104823390, LOC104798681, LOC104826885, LOC104810376, LOC104819546, LOC104809417,
LOC104811400, LOC104804436, LOC104824750, LOC104809080, LOC104826392, LOC104827025, LOC104803065, LOC104823602, LOC104826388, LOC104811112, LOC104822041, LOC104808479, LOC104804441, LOC104823442, LOC104822032, LOC104814035, LOC104815282, LOC104811387, LOC104810282, LOC104823961, LOC104810743, LOC104824174, LOC104811769, LOC104822236, LOC104825864,
LOC104814137, LOC104806564, LOC104800894, LOC104825435, LOC104823175, LOC104820080, LOC104808333, LOC104819079, LOC104822942, LOC104804715, LOC104801572, LOC104817462, LOC104808476, LOC104807611, LOC104806552, LOC104818033, LOC104809748, LOC104825083, LOC104798855, LOC104821999, LOC104800208, LOC104815191, LOC104799840, LOC104811029, LOC104811956,
LOC104810954, LOC104818721, LOC104812996, LOC104811541, LOC104802617, LOC104826198, LOC104813521, LOC104807709, LOC104821203, LOC104811339, LOC104802642, LOC104810670, LOC104807895, LOC104803301, LOC104810619, LOC104823421, LOC104799800, LOC104806941, LOC104824777, LOC104801631, LOC104805100, LOC104804618, LOC104802832, LOC104819451, LOC104827345,
LOC104802572, LOC104821139, LOC104801213, LOC104799570, LOC104822863, LOC104820773, LOC104815445, LOC104802751, LOC104811660, LOC104804017, LOC104816985, LOC104801958, LOC104815824, LOC104821980, LOC104810222, LOC104824661, LOC104819962, LOC104800571, LOC104805438, LOC104822334, LOC104798694, LOC104826331, LOC104808397

Regulon: LOC104808320 targets
Product: transcription factor MYB35
